Organism: Mus musculus (translated from human by orthology)

Regulation collected from pathway and interaction resources:
- Binding partners, no direction known: Exoc8 [HuRI, IntAct; PMID 32296183]

Target: Krt36
Identifier: B1AQ75
Protein name: Keratin, type I cuticular Ha6